A KEGG organism pathway
Organism: Methanosarcina acetivorans (Prokaryotes > Archaea > Methanobacteriota > Methanosarcina)
Projected from a reference pathway through KEGG orthologs, so not all of it need apply to this organism.

Interactions and regulation (reference wiring, genes placed by orthology):
The complex of cheA2/cheA1 + mcp-2/mcp-1 + cheW2/cheW1 activates cheY2/cheY1/MA_2012 [cheY] and cheB2 group (cheB2, cheB1, MA_1989 [cheBR], MA_3542 [cheBR]) by phosphorylation.
cheB2 group inhibits mcp-2/mcp-1 by demethylation.
cheR/MA_1989 [cheBR]/MA_3542 [cheBR] activates mcp-2/mcp-1 by methylation.

Genes:
phoA (MA_4354): alkaline phosphatase [K01077; EC 3.1.3.1]
pstS (MA_0887): phosphate ABC transporter, solute-binding protein [K02040]
MA_2349: phosphate-binding protein [K02040]
pstS (MA_3093): phosphate ABC transporter, solute-binding protein [K02040]
MA_2695: conserved hypothetical protein [K14205; EC 2.3.2.3]
MA_0694: CitG family protein [K05966; EC 2.4.2.52]
MA_1735: malate dehydrogenase (oxaloacetate decarboxylating) [K00027; EC 1.1.1.38]
glnB (MA_4208): nitrogen regulatory protein P-II [K04751]
glnA (MA_3382): glutamate-ammonia ligase [K01915; EC 6.3.1.2]
glnA (MA_4216): glutamate-ammonia ligase [K01915; EC 6.3.1.2]
MA_4042: acetyl-CoA C-acyltransferase [K00626; EC 2.3.1.9]
cheR (MA_0013): cheR methyltransferase [K00575; EC 2.1.1.80]
cheR (MA_3063): cheR methyltransferase [K00575; EC 2.1.1.80]
MA_1989: hypothetical protein (multi-domain) [K13924; EC 2.1.1.80, 3.1.1.61]
MA_3542: conserved hypothetical chemotaxis protein [K13924; EC 2.1.1.80, 3.1.1.61]
mcp-2 (MA_0019): methyl-accepting chemotaxis protein [K03406]
mcp-1 (MA_3071): methyl-accepting chemotaxis protein [K03406]
cheW2 (MA_0020): chemotaxis signal transduction coupling protein [K03408]
cheW1 (MA_3070): chemotaxis signal transduction coupling protein [K03408]
cheA2 (MA_0014): chemotaxis sensor histidine kinase [K03407; EC 2.7.13.3]
cheA1 (MA_3066): chemotaxis sensor histidine kinase [K03407; EC 2.7.13.3]
cheY2 (MA_0016): chemotaxis response regulator [K03413]
MA_2012: response regulator receiver [K03413]
cheY1 (MA_3068): chemotaxis response regulator [K03413]
cheB2 (MA_0015): chemotaxis protein-glutamate methylesterase [K03412; EC 3.1.1.61, 3.5.1.44]
cheB1 (MA_3067): chemotaxis protein-glutamate methylesterase [K03412; EC 3.1.1.61, 3.5.1.44]
MA_0018: response regulator receiver [K11443]
MA_4671: response regulator receiver [K11443]
cydA (MA_1006): cytochrome d ubiquinol oxidase, subunit I [K00425; EC 7.1.1.7]
cydB (MA_1007): cytochrome d ubiquinol oxidase, subunit II [K00426; EC 7.1.1.7]
MA_3405: sensory transduction histidine kinase

The pathway described above: Two-component system - Methanosarcina acetivorans
KEGG pathway mac02020
Class: Environmental Information Processing > Signal transduction
